Organism: Buphagus erythrorhynchus. Proteins placed by automatic annotation (unreviewed entries).

Sub-pathway: creatine from L-arginine and glycine
Step 1 of 2: glycine amidinotransferase (EC 2.1.4.1). Genes: Gatm (BUPERY_R01348, A0A7L3HIH3)
  L-arginine + glycine = guanidinoacetate + L-ornithine [RHEA:13201]

Pathway: creatine biosynthesis (amine and polyamine biosynthesis) in Buphagus erythrorhynchus.
